Sulfate assimilation in Anhinga anhinga

Class: Sulfur metabolism. Proteins placed by automatic annotation (unreviewed entries).

Other members. Genes: Papss1 (ANHANH_R03447, A0A851PER1), Papss2 (ANHANH_R13529, A0A851PTU7)
